A KEGG organism pathway
Organism: Sediminibacillus dalangtanensis (Prokaryotes > Bacteria > Bacilli > Sediminibacillus)
Genes are placed on KEGG's reference pathway by orthology. The organism may not use every step.

[Reactions]
* L-Asparagine => L-Aspartate. L-Asparagine + H2O <=> L-Aspartate + Ammonia (R00485, EC 3.5.1.1). Catalysed by L-asparaginase: ERJ70_10410.
* 3-Cyano-L-alanine => gamma-Glutamyl-beta-cyanoalanine. 3-Cyano-L-alanine + L-Glutamate <=> gamma-Glutamyl-beta-cyanoalanine + H2O (R03970, EC 2.3.2.2). Catalysed by gamma-glutamyltranspeptidase / glutathione hydrolase: ERJ70_14715.
* 3-Aminopropiononitrile => gamma-Glutamyl-beta-aminopropiononitrile. 3-Aminopropiononitrile + L-Glutamate <=> gamma-Glutamyl-beta-aminopropiononitrile + H2O (R03971, EC 2.3.2.2). Catalysed by gamma-glutamyltranspeptidase / glutathione hydrolase: ERJ70_14715.
* Dhurrin => (S)-4-Hydroxymandelonitrile. Dhurrin + H2O <=> (S)-4-Hydroxymandelonitrile + beta-D-Glucose (R10035, EC 3.2.1.21). Catalysed by beta-glucosidase: ERJ70_03455, bglX (ERJ70_15495); beta-glucosidase: ERJ70_14785.
* Glycine <=> L-Serine. 5,10-Methylenetetrahydrofolate + Glycine + H2O <=> Tetrahydrofolate + L-Serine (R00945, EC 2.1.2.1). Catalysed by glycine hydroxymethyltransferase: ERJ70_17195.
* Prunasin => Mandelonitrile. Prunasin + H2O <=> Mandelonitrile + D-Glucose (R02558, EC 3.2.1.21). Catalysed by beta-glucosidase: ERJ70_03455, bglX; beta-glucosidase: ERJ70_14785.
* Amygdalin => Prunasin. Prunasin + D-Glucose <=> Amygdalin + H2O (R02985, EC 3.2.1.21). Catalysed by beta-glucosidase: ERJ70_03455, bglX; beta-glucosidase: ERJ70_14785.
* Lotaustralin => (2R)-2-Hydroxy-2-methylbutanenitrile. Lotaustralin + H2O <=> (2R)-2-Hydroxy-2-methylbutanenitrile + beta-D-Glucose (R10039, EC 3.2.1.21). Catalysed by beta-glucosidase: ERJ70_03455, bglX; beta-glucosidase: ERJ70_14785.
* Linamarin => Acetone cyanohydrin. Linamarin + H2O <=> Acetone cyanohydrin + beta-D-Glucose (R10040, EC 3.2.1.21). Catalysed by beta-glucosidase: ERJ70_03455, bglX; beta-glucosidase: ERJ70_14785.

This pathway is Cyanoamino acid metabolism - Sediminibacillus dalangtanensis.
KEGG pathway sedd00460
Class: Metabolism > Metabolism of other amino acids
